# Nutrient uptake > nitrogen assimilation > glutamate deamination > glutamate dehydrogenase

Organism: Setaria italica
Source: MapMan bin assignment (PLAZA 5.0)

Genes assigned to this bin (3):
- Seita.5G198700
- Seita.7G186100
- Seita.9G057700

Identifier: 25.1.5.1
Parent bin: Nutrient uptake > nitrogen assimilation > glutamate deamination
